Peptidoglycan biosynthesis in Alitibacter langaaensis DSM 22999

Class: Cell wall biogenesis. Proteins placed by automatic annotation (unreviewed entries).

Member: D-alanine--D-alanine ligase (EC 6.3.2.4). Genes: ddl (C8D76_101106, A0A2U0TGW6)
  2 D-alanine + ATP = D-alanyl-D-alanine + ADP + phosphate + H(+) [RHEA:11224]
Member: UDP-N-acetylmuramate dehydrogenase (EC 1.3.1.98). Genes: murB (C8D76_10783, A0A2U0T5G8)
  UDP-N-acetyl-alpha-D-muramate + NADP(+) = UDP-N-acetyl-3-O-(1-carboxyvinyl)-alpha-D-glucosamine + NADPH + H(+) [RHEA:12248]
Member: glutamate racemase (EC 5.1.1.3). Genes: murI (C8D76_101332, A0A2U0THA9)
  L-glutamate = D-glutamate [RHEA:12813]
Member: UDP-N-acetylmuramoyl-L-alanine--D-glutamate ligase (EC 6.3.2.9). Genes: murD (C8D76_101102, A0A2U0TGW2)
  UDP-N-acetyl-alpha-D-muramoyl-L-alanine + D-glutamate + ATP = UDP-N-acetyl-alpha-D-muramoyl-L-alanyl-D-glutamate + ADP + phosphate + H(+) [RHEA:16429]
Member: UDP-N-acetylglucosamine 1-carboxyvinyltransferase (EC 2.5.1.7). Genes: murA (C8D76_11633, A0A2U0SL81)
  phosphoenolpyruvate + UDP-N-acetyl-alpha-D-glucosamine = UDP-N-acetyl-3-O-(1-carboxyvinyl)-alpha-D-glucosamine + phosphate [RHEA:18681]
Member: UDP-N-acetylmuramate--L-alanine ligase (EC 6.3.2.8). Genes: murC (C8D76_101105, A0A2U0TGR8)
  UDP-N-acetyl-alpha-D-muramate + L-alanine + ATP = UDP-N-acetyl-alpha-D-muramoyl-L-alanine + ADP + phosphate + H(+) [RHEA:23372]
Member: UDP-N-acetylmuramoyl-L-alanyl-D-glutamate--2,6-diaminopimelate ligase (EC 6.3.2.13). Genes: murE (C8D76_10199, A0A2U0TGN3)
  UDP-N-acetyl-alpha-D-muramoyl-L-alanyl-D-glutamate + meso-2,6-diaminopimelate + ATP = UDP-N-acetyl-alpha-D-muramoyl-L-alanyl-gamma-D-glutamyl-meso-2,6-diaminopimelate + ADP + phosphate + H(+) [RHEA:23676]
Member: peptidoglycan glycosyltransferase (EC 2.4.99.28). Genes: mtgA (C8D76_11218, A0A2U0SMT5), C8D76_103222 (A0A2U0TAK8), mrdB (C8D76_10160, A0A2U0TGJ6), ftsW (C8D76_101103, A0A2U0TGM4), C8D76_10155 (A0A2U0TGS1)
  [GlcNAc-(1->4)-Mur2Ac(oyl-L-Ala-gamma-D-Glu-L-Lys-D-Ala-D-Ala)](n)-di-trans,octa-cis-undecaprenyl diphosphate + beta-D-GlcNAc-(1->4)-Mur2Ac(oyl-L-Ala-gamma-D-Glu-L-Lys-D-Ala-D-Ala)-di-trans,octa-cis-undecaprenyl diphosphate = [GlcNAc-(1->4)-Mur2Ac(oyl-L-Ala-gamma-D-Glu-L-Lys-D-Ala-D-Ala)](n+1)-di-trans,octa-cis-undecaprenyl diphosphate + di-trans,octa-cis-undecaprenyl diphosphate + H(+) [RHEA:23708]
Member: UDP-N-acetylmuramoyl-tripeptide--D-alanyl-D-alanine ligase (EC 6.3.2.10). Genes: murF (C8D76_101100, A0A2U0TGN5)
  D-alanyl-D-alanine + UDP-N-acetyl-alpha-D-muramoyl-L-alanyl-gamma-D-glutamyl-meso-2,6-diaminopimelate + ATP = UDP-N-acetyl-alpha-D-muramoyl-L-alanyl-gamma-D-glutamyl-meso-2,6-diaminopimeloyl-D-alanyl-D-alanine + ADP + phosphate + H(+) [RHEA:28374]
Member: phospho-N-acetylmuramoyl-pentapeptide-transferase (EC 2.7.8.13). Genes: mraY (C8D76_101101, A0A2U0TGM7)
  UDP-N-acetyl-alpha-D-muramoyl-L-alanyl-gamma-D-glutamyl-meso-2,6-diaminopimeloyl-D-alanyl-D-alanine + di-trans,octa-cis-undecaprenyl phosphate = di-trans,octa-cis-undecaprenyl diphospho-N-acetyl-alpha-D-muramoyl-L-alanyl-D-glutamyl-meso-2,6-diaminopimeloyl-D-alanyl-D-alanine + UMP [RHEA:28386]
Member: undecaprenyldiphospho-muramoylpentapeptide beta-N-acetylglucosaminyltransferase (EC 2.4.1.227). Genes: murG (C8D76_101104, A0A2U0TGM6)
  di-trans,octa-cis-undecaprenyl diphospho-N-acetyl-alpha-D-muramoyl-L-alanyl-D-glutamyl-meso-2,6-diaminopimeloyl-D-alanyl-D-alanine + UDP-N-acetyl-alpha-D-glucosamine = di-trans,octa-cis-undecaprenyl diphospho-[N-acetyl-alpha-D-glucosaminyl-(1->4)]-N-acetyl-alpha-D-muramoyl-L-alanyl-D-glutamyl-meso-2,6-diaminopimeloyl-D-alanyl-D-alanine + UDP + H(+) [RHEA:31227]
Other members. Genes: C8D76_10369 (A0A2U0TA56), murJ (C8D76_102141, A0A2U0TCT6), C8D76_10162 (A0A2U0TGJ5), mrdA (C8D76_10159, A0A2U0TGK5), ftsI (C8D76_10198, A0A2U0TGS2)
